A KEGG organism pathway
Organism: Luteimonas granuli (Prokaryotes > Bacteria > other Gammaproteobacteria > Luteimonas)
Projected from a reference pathway through KEGG orthologs, so not all of it need apply to this organism.
Only part of this genome's gene assignments is listed here.

[Reactions]
- Itaconate <=> Itaconyl-CoA. ATP + Itaconate + CoA <=> ADP + Orthophosphate + Itaconyl-CoA (R02404, EC 6.2.1.5). Catalysed by succinyl-CoA synthetase alpha subunit: sucD (FPZ22_09940); succinyl-CoA synthetase beta subunit: sucC (FPZ22_09935).

The pathway described above: C5-Branched dibasic acid metabolism - Luteimonas granuli
KEGG pathway lug00660
Class: Metabolism > Carbohydrate metabolism
